alpha-Linolenic acid metabolism - Culex quinquefasciatus (southern house mosquito)
KEGG pathway cqu00592
Organism: Culex quinquefasciatus (southern house mosquito) (Eukaryotes > Animals > Insects > Diptera)
Genes are placed on KEGG's reference pathway by orthology. The organism may not use every step.
Class: Metabolism > Lipid metabolism

Reactions:
- OPC8-CoA => trans-2-Enoyl-OPC8-CoA. OPC8-CoA + FAD <=> trans-2-Enoyl-OPC8-CoA + FADH2 (R07888, EC 1.3.3.6). Catalysed by acyl-CoA oxidase: CpipJ_CPIJ001556, CpipJ_CPIJ003059, CpipJ_CPIJ003061, CpipJ_CPIJ003870, CpipJ_CPIJ006187.
- OPC6-CoA => trans-2-Enoyl-OPC6-CoA. OPC6-CoA + FAD <=> trans-2-Enoyl-OPC6-CoA + FADH2 (R07892, EC 1.3.3.6). Catalysed by acyl-CoA oxidase: CpipJ_CPIJ001556, CpipJ_CPIJ003059, CpipJ_CPIJ003061, CpipJ_CPIJ003870, CpipJ_CPIJ006187.
- OPC4-CoA => trans-2-Enoyl-OPC4-CoA. OPC4-CoA + FAD <=> trans-2-Enoyl-OPC4-CoA + FADH2 (R07896, EC 1.3.3.6). Catalysed by acyl-CoA oxidase: CpipJ_CPIJ001556, CpipJ_CPIJ003059, CpipJ_CPIJ003061, CpipJ_CPIJ003870, CpipJ_CPIJ006187.
- Phosphatidylcholine => (9Z,12Z,15Z)-Octadecatrienoic acid. Phosphatidylcholine + H2O <=> 1-Acyl-sn-glycero-3-phosphocholine + (9Z,12Z,15Z)-Octadecatrienoic acid (R07859, EC 3.1.1.4). Catalysed by secretory phospholipase A2: CpipJ_CPIJ001437, CpipJ_CPIJ002501, CpipJ_CPIJ002502, CpipJ_CPIJ009031, CpipJ_CPIJ010429, CpipJ_CPIJ011154, CpipJ_CPIJ011155; calcium-independent phospholipase A2: CpipJ_CPIJ007422.

Compounds on the reference map, across all species:
Phosphatidylcholine; (9S,13S,15Z)-12-Oxophyto-10,15-dienoate; (9Z,15Z)-(13S)-12,13-Epoxyoctadeca-9,11,15-trienoic acid; (9S,13S,15Z)-12-Oxo-10,11-dihydrophyto-15-enoate; 13(S)-HPOT; (9Z,12Z,15Z)-Octadecatrienoic acid; (-)-Jasmonic acid; 3-Hexenol; Methyl jasmonate; Stearidonic acid; Traumatic acid; Traumatin; 3-Hexenal; 12-Oxo-9(Z)-dodecenoic acid; 13(S)-HOT; (+)-7-Isojasmonic acid; (+)-7-Isomethyljasmonate; Etherolenic acid; Colnelenic acid; 9(S)-HPOT; 9-Oxononanoic acid; 3,6-Nonadienal; 9,10-EOT; 10-OPDA; 9(S)-HOT; OPC8-CoA; trans-2-Enoyl-OPC8-CoA; 3-Oxo-OPC8-CoA; OPC6-CoA; trans-2-Enoyl-OPC6-CoA; 3-Oxo-OPC6-CoA; OPC4-CoA; trans-2-Enoyl-OPC4-CoA; 3-Oxo-OPC4-CoA; (+)-7-Isojasmonic acid CoA; 2(R)-HPOT; 2(R)-HOT; Heptadecatrienal; Norlinolenic acid; Volicitin; 17-Hydroxylinolenic acid; (3Z)-Hex-3-en-1-yl acetate; 9-Hydroxy-12-oxo-10(E),15(Z)-octadecadienoic acid; 9-Hydroxy-12-oxo-15(Z)-octadecenoic acid
